Pathway: Nitrogen metabolism - Thiothrix subterranea
KEGG pathway tsb00910
Organism: Thiothrix subterranea (Prokaryotes > Bacteria > other Gammaproteobacteria > Thiothrix)
Genes are placed on KEGG's reference pathway by orthology. The organism may not use every step.
Class: Metabolism > Energy metabolism

## Assimilatory nitrate reduction, nitrate => ammonia (module M00531, complete in this genome)
1. Nitrate <=> Nitrite. Nitrite + Acceptor + H2O <=> Nitrate + Reduced acceptor (R00798, EC 1.7.99.-). Catalysed by nitrate reductase / nitrite oxidoreductase, alpha subunit: HMY34_17060; nitrate reductase / nitrite oxidoreductase, beta subunit: narH (HMY34_17065); assimilatory nitrate reductase catalytic subunit: HMY34_06020; nitrate reductase gamma subunit: narI (HMY34_17075).
2. Nitrite => Ammonia. Ammonia + 3 NAD+ + 2 H2O <=> Nitrite + 3 NADH + 3 H+ (R00787, EC 1.7.1.4). Catalysed by nitrite reductase [NAD(P)H] small subunit: nirD (HMY34_06025); nitrite reductase [NAD(P)H] large subunit: HMY34_06030. Alternatively: Ammonia + 3 NADP+ + 2 H2O <=> Nitrite + 3 NADPH + 3 H+ (R00789, EC 1.7.1.4). Catalysed by nitrite reductase [NAD(P)H] small subunit: nirD; nitrite reductase [NAD(P)H] large subunit: HMY34_06030.

## Further reactions
- Nitrogen => Ammonia. 16 ATP + Nitrogen + 8 Reduced ferredoxin + 8 H+ + 16 H2O <=> 16 Orthophosphate + 16 ADP + 8 Oxidized ferredoxin + 2 Ammonia + Hydrogen (R05185, EC 1.18.6.1). Catalysed by nitrogenase molybdenum-iron protein alpha chain: nifD (HMY34_13370); nitrogenase iron protein NifH: nifH (HMY34_13375); nitrogenase molybdenum-iron protein beta chain: nifK (HMY34_13365).
- Nitrate => Nitrite. Nitrate + Hydroquinone <=> Nitrite + Quinone + H2O (R09497, EC 1.7.5.1). Catalysed by nitrate reductase / nitrite oxidoreductase, alpha subunit: HMY34_17060; nitrate reductase / nitrite oxidoreductase, beta subunit: narH; nitrate reductase gamma subunit: narI.
- Ammonia => L-Glutamine. ATP + L-Glutamate + Ammonia <=> ADP + Orthophosphate + L-Glutamine (R00253, EC 6.3.1.2). Catalysed by glutamine synthetase: HMY34_05525, glnA (HMY34_05530).
- L-Glutamate <=> Ammonia. L-Glutamate + NADP+ + H2O <=> 2-Oxoglutarate + Ammonia + NADPH + H+ (R00248, EC 1.4.1.13, 1.4.1.4). Catalysed by glutamate dehydrogenase (NADP+): gdhA (HMY34_13840); glutamate synthase (NADPH) large chain: gltB (HMY34_16935); glutamate synthase (NADPH) small chain: HMY34_16930.
- L-Glutamine => L-Glutamate. 2 L-Glutamate + NADP+ <=> L-Glutamine + 2-Oxoglutarate + NADPH + H+ (R00114, EC 1.4.1.13). Catalysed by glutamate synthase (NADPH) large chain: gltB; glutamate synthase (NADPH) small chain: HMY34_16930.
- CO2 => HCO3-. HCO3- + H+ <=> CO2 + H2O (R10092, EC 4.2.1.1). Catalysed by carbonic anhydrase: HMY34_14325, HMY34_00655.

## Other genes on the map
- HMY34_17045: NarK/NasA family nitrate transporter [K02575]
- HMY34_17050: MFS transporter [K02575]
- HMY34_05895: ABC transporter substrate-binding protein [K15576]
- ntrB (HMY34_05890): nitrate ABC transporter permease [K15577]
- HMY34_05885: ABC transporter ATP-binding protein [K15578; EC 7.3.2.4]

## Modules complete in this genome
- Assimilatory nitrate reduction, nitrate => ammonia (M00531)
- Nitrogen fixation, nitrogen => ammonia (M00175)
